A KEGG organism pathway
Organism: Streptomyces subrutilus (Prokaryotes > Bacteria > Actinomycetota > Streptomyces)
Genes are placed on KEGG's reference pathway by orthology. The organism may not use every step.

## Genes
  CP968_22165: ribonuclease E/G [K08300; EC 3.1.26.12]
  CP968_20055: phosphopyruvate hydratase [K01689; EC 4.2.1.11]
  CP968_09330: polyribonucleotide nucleotidyltransferase [K00962; EC 2.7.7.8]
  CP968_08945: RecQ family ATP-dependent DNA helicase [K03654; EC 5.6.2.4]
  recQ (CP968_28690): DNA helicase RecQ [K03654; EC 5.6.2.4]
  CP968_11015: transcription termination factor Rho [K03628]
  CP968_09290: ribonuclease J [K12574; EC 3.1.-.-]
  dnaK (CP968_15920): molecular chaperone DnaK [K04043]
  groL (CP968_13685): chaperonin GroEL [K04077; EC 5.6.1.7]
  groL (CP968_18715): chaperonin GroEL [K04077; EC 5.6.1.7]
  CP968_18250: RNA degradosome polyphosphate kinase [K00937; EC 2.7.4.1]
  ppk2 (CP968_30440): polyphosphate kinase 2 [K22468; EC 2.7.4.34]
  CP968_17070: CCA tRNA nucleotidyltransferase [K00974; EC 2.7.7.72, 3.1.3.-, 3.1.4.-]

This pathway is RNA degradation - Streptomyces subrutilus.
KEGG pathway ssub03018
Class: Genetic Information Processing > Folding, sorting and degradation

The correct processing, quality control and turnover of cellular RNA molecules are critical to many aspects in the expression of genetic information. In eukaryotes, two major pathways of mRNA decay exist and both pathways are initiated by poly(A) shortening of the mRNA. In the 5' to 3' pathway, this is followed by decapping which then permits the 5' to 3' exonucleolytic degradation of transcripts. In the 3' to 5' pathway, the exosome, a large multisubunit complex, plays a key role. The exosome exists in archaeal cells, too. In bacteria, endoribonuclease E, a key enzyme involved in RNA decay and processing, organizes a protein complex called degradosome. RNase E or R interacts with the phosphate-dependent exoribonuclease polynucleotide phosphorylase, DEAD-box helicases, and additional factors in the RNA-degrading complex.
